Organism: Pedobacter puniceus. Proteins placed by automatic annotation (unreviewed entries).

Sub-pathway: sirohydrochlorin from precorrin-2
Step 1 of 1: precorrin-2 dehydrogenase (EC 1.3.1.76). Genes: GJJ64_13615 (A0A7K0FRH8)
  precorrin-2 + NAD(+) = sirohydrochlorin + NADH + 2 H(+) [RHEA:15613]

Pathway: siroheme biosynthesis (porphyrin-containing compound metabolism) in Pedobacter puniceus.
